XMP biosynthesis via de novo pathway in Litoreibacter halocynthiae

Class: Purine metabolism. Proteins placed by automatic annotation (unreviewed entries).

Sub-pathway: XMP from IMP
Step 1 of 1: IMP dehydrogenase (EC 1.1.1.205). Genes: guaB (BDE40_1175, A0A4V3EXE5)
  IMP + NAD(+) + H2O = XMP + NADH + H(+) [RHEA:11708]
